S-adenosyl-L-methionine biosynthesis in Leeuwenhoekiella polynyae

Class: Amino-acid biosynthesis. Proteins placed by automatic annotation (unreviewed entries).

Sub-pathway: S-adenosyl-L-methionine from L-methionine
Step 1 of 1: methionine adenosyltransferase (EC 2.5.1.6). Genes: metK (DSM02_972, A0A4V1KRR2)
  L-methionine + ATP + H2O = S-adenosyl-L-methionine + phosphate + diphosphate [RHEA:21080]
